Calvin cycle in Dulcicalothrix desertica PCC 7102

Class: Carbohydrate biosynthesis. Proteins placed by automatic annotation (unreviewed entries).

Member: fructose-bisphosphatase (EC 3.1.3.11); sedoheptulose-bisphosphatase (EC 3.1.3.37). Genes: DSM106972_032260 (A0A433VIW9)
  beta-D-fructose 1,6-bisphosphate + H2O = beta-D-fructose 6-phosphate + phosphate [RHEA:11064]
  D-sedoheptulose 1,7-bisphosphate + H2O = D-sedoheptulose 7-phosphate + phosphate [RHEA:17461]
